Organism: Chitinophaga ginsengisoli. Proteins placed by automatic annotation (unreviewed entries).

Member: 3-hydroxyacyl-CoA dehydrogenase (EC 1.1.1.35). Genes: CLV42_103201 (A0A2P8GGX3)
  a (3S)-3-hydroxyacyl-CoA + NAD(+) = a 3-oxoacyl-CoA + NADH + H(+) [RHEA:22432]

Pathway: fatty acid beta-oxidation (lipid metabolism) in Chitinophaga ginsengisoli.
